Entner-Doudoroff pathway in Nitrospirillum iridis

Class: Carbohydrate metabolism. Proteins placed by automatic annotation (unreviewed entries).

Member: phosphogluconate dehydratase (EC 4.2.1.12). Genes: edd (FHS74_001885, A0A7X0ECQ2)
  6-phospho-D-gluconate = 2-dehydro-3-deoxy-6-phospho-D-gluconate + H2O [RHEA:17277]
